A KEGG organism pathway
Organism: Mycoplasma phocoeninasale (Prokaryotes > Bacteria > Mycoplasmatota > Mycoplasma)
The steps and any description are KEGG's general ones. This genome's genes are matched to them by orthology.
Only part of this genome's gene assignments is listed here.

Genes:
mnmA (HGG64_02665): tRNA-uridine 2-sulfurtransferase [K00566; EC 2.8.1.13]
thiI (HGG64_01985): tRNA uracil 4-sulfurtransferase [K03151; EC 2.8.1.4]

The pathway described above: Sulfur relay system - Mycoplasma phocoeninasale
KEGG pathway mphn04122
Class: Genetic Information Processing > Folding, sorting and degradation

Ubiquitin and ubiquitin-like proteins (Ubls) are signalling messengers that control many cellular functions, such as cell proliferation, apoptosis, and DNA repair. It is suggested that Ub-protein modification evolved from prokaryotic sulfurtransfer systems. Molybdenum cofactor (Moco) and thiamin are sulfur-containing cofactors whose biosynthesis includes a key sulfur transfer step that uses unique sulfur carrier proteins, MoaD and ThiS. Ubiquitin, MoaD, and ThiS are all structurally related proteins whose C-termini are activated through adenylation by homologous E1-like enzymes. s2T biosynthesis may share similar chemistry with Moco and thiamin synthesis. In Saccharomyces cerevisiae, Urm1 and Uba4 function as part of a ubl protein conjugation system, though they have sequence homology to bacterial sulfur-transfer enzymes and the ability to function in sulfur transfer.
